Organism: Manihot esculenta
Source: MapMan bin assignment (MapMan store resource 540)

Genes assigned to this bin (1):
- LOC110613415 (stachyose synthase)

MapMan bin: Carbohydrate metabolism > oligosaccharide metabolism > stachyose synthase
Identifier: 3.4.4
Parent bin: Carbohydrate metabolism > oligosaccharide metabolism
